Organism: Beta vulgaris
Source: PlantRegMap (part 6 of 6)
Method: promoter scan with the factor's binding motif, no further support

Genes with the motif in their promoter, continued:
Bv1_016170_tqgx, Bv2_039651z528, Bv8_196020_xzwq, Bv6_143180_rzsd, Bv4_097490_kese, Bv4_083071z997, Bv6_148190_yuog, Bv5_121130_rdtk, Bv1_012750_rkuz, Bv9_221110_kzoy, Bv4_074450_dtsk, Bv3_056900_ipjm, Bv2_045480_fsfp, Bv6_137450_pjpp, Bv2_037970_frdn, Bv2_024500_spqo, Bv9_213121z3287, Bv7_174240_eqit, Bv3_051470_crff, Bv3_052760_dzzf, Bv5_109050_pakw, Bv5_105611z1361, Bv2_026670_qeqp, Bv8_193850_jacx, Bv6_135930_aphq,
Bv6_155640_srmf, Bv2_037360_oath, Bv1_011610_eyff, Bv2_047190_ycxe, Bv8_188540_qzxw, Bv2_043820_wjrq, Bv_028721z3050, Bv4_083560_egiw, Bv4_078800_gnnn, Bv8_181880_cgpy, Bv2_025610_jnoc, Bv7_160810_zhqs, Bv2_045841z605, Bv8_182970_ztkc, Bv2_036580_wgxe, Bv_004910_fspq, Bv2_038610_psgm, Bv_016871z677, Bv_009160_uptg, Bv6_149800_twmz, Bv8_189430_iiqo, Bv6_147610_hxmy, Bv6_132250_whfy, Bv3_061440_ghrg, Bv8_189440_fsfj,
Bv8_192920_rkwh, Bv6_144891z2076, Bv7_164500_ktip, Bv4_077300_wyrm, Bv7_178210_cpiz, Bv3_049630_kwyd, Bv_013990_uhns, Bv3_058320_jmyz, Bv9_207341z3101, Bv5_124800_hgnu, Bv3_057430_ysqe, Bv6_129400_oosy, Bv_010720_nida, Bv2_023770_pndn, Bv_016281z573, Bv4_097521z1307, Bv8_199870_qmip, Bv8_201060_epwr, Bv7_158680_sxkq, Bv3_059611z761, Bv3_070740_hcts, Bv4_084180_ycnc, Bv6_129220_mpgf, Bv3_061680_hycw, Bv_038760_erfp,
Bv3_054160_ywua, Bv_002610_cqij, Bv1_018550_rdjy, Bv7_158470_uyfz, Bv3_058470_udfs, Bv5_104340_junt, Bv5_119630_ztay, Bv9_214150_jqok, Bv3_068610_iiyf, Bv_008191z253, Bv2_031060_ysxm, Bv1_021760_nnue, Bv3_062860_fsgp, Bv1_006690_gcmj, Bv2_046270_egph, Bv9_210370_mizj, Bv6_147420_rrnh, Bv8_201130_imok, Bv6_138430_ichh, Bv7_166520_jxcy, Bv6_145930_mgyy, Bv8_183000_wsix, Bv1_007380_taoh, Bv2_039110_mrmn, Bv7_180210_mxfx,
Bv5_098620_wtjx, Bv7_166100_gmtn, Bv_009371z289, Bv_000841z17, Bv1_017040_zsmp, Bv6_133570_nwxn, Bv_009910_jcmg, Bv7_160620_koxw, Bv5_123080_qxum, Bv_007451z234, Bv_007110_oqme, Bv6_130870_yutf, Bv2_043920_mudz, Bv5_124070_mgqm, Bv7_174480_rzff, Bv9_209120_aitd, Bv5_118450_ptny, Bv6_139060_jsaq, Bv4_082771z992, Bv4_072670_namy, Bv7_160020_srar, Bv8_196310_nqjr, Bv5_124160_nuqd, Bv_011460_ojrs, Bv5_123860_xeht,
Bv2_041881z581, Bv6_143921z2032, Bv5_108140_tjch, Bv6_148790_inho, Bv9_205290_aeph, Bv3_067231z839, Bv5_116250_aodi, Bv_008810_rnkq, Bv_000880_peni, Bv7_169700_ytqs, Bv3_053960_gwqm, Bv7_174530_yznp, Bv9_205560_npri, Bv9_206550_rqgr, Bv9_224630_yqiq, Bv5_102980_uxei, Bv3_048080_hfrw, Bv1_013930_orzr, Bv5_126951z1786, Bv6_152160_peke, Bv9_205200_smkq, Bv_000481z7, Bv1_021381z280, Bv8_181050_zejn, Bv2_037210_iuuk,
Bv6_153170_mqhd, Bv1_006870_awct, Bv1_010420_fjux, Bv_004500_riop, Bv8_192970_kiiz, Bv9_209900_drjr, Bv4_097421z1300, Bv1_003150_rgik, Bv6_137480_fcft, Bv2_043720_oenn, Bv5_124801z1719, Bv3_068981z870, Bv3_048190_mxcd, Bv1_014300_araj, Bv6_146931z2141, Bv9_220720_ahxi, Bv6_137650_ucfj, Bv1_001390_xwqc, Bv5_097940_rkrz, Bv5_099320_joxn, Bv7_173970_ugxo, Bv4_092100_frfe, Bv6_138150_gkiq, Bv9_202250_somr, Bv1_015670_ettr,
Bv_007090_hqsj, Bv7_161460_yejr, Bv3_053340_yinn, Bv5_108160_idhp, Bv2_039050_pejh, Bv8_192480_roap, Bv6_141070_gixx, Bv2_033400_ghzx, Bv3_067500_qied, Bv5_106120_cjeh, Bv6_146710_tkdd, Bv6_134250_dhqd, Bv4_090010_ddkk, Bv9_220040_qkkj, Bv8_195330_sorc, Bv4_091850_rika, Bv_009970_jazo, Bv3_058390_kpaa, Bv_012631z389, Bv6_151610_saea, Bv7_179270_tieg, Bv9_220650_jyxf, Bv4_093601z1178, Bv8_200961z2973, Bv1_000560_nkif,
Bv4_081280_ezjw, Bv6_127320_cktt, Bv5_104310_ixam, Bv6_136330_qazq, Bv9_211570_yucj, Bv9_207160_wwqm, Bv8_189301z2867, Bv5_104230_ukwr, Bv2_033940_gupw, Bv6_138500_pnhr, Bv2_045910_kejm, Bv2_034700_knks, Bv7_162000_sest, Bv7_175550_ydrf, Bv3_054940_jtwf, Bv8_192820_kcsn, Bv5_108510_yagc, Bv4_089070_qtra, Bv3_068750_ydou, Bv5_112100_idik, Bv1_008250_qqgu, Bv4_083170_cwpy, Bv1_008581z37, Bv_002801z93, Bv6_153630_fukg,
Bv5_105030_epem, Bv7_173530_pcdi, Bv7_180530_igym, Bv1_021620_tgsg, Bv5_102740_astf, Bv2_038001z465, Bv5_115060_ggod, Bv8_200550_susx, Bv5_101550_uuoy, Bv2_024491z328, Bv4_086670_khde, Bv_009960_hmkz, Bv1_005891z14, Bv1_021600_huds, Bv2_041370_dtex, Bv2_024210_txuo, Bv_009330_muai, Bv3_062310_rhkr, Bv3_068350_mipx, Bv6_140900_ptsg, Bv4_091180_ntuh, Bv2_026140_dutm, Bv7_168690_xpza, Bv6_154480_uanp, Bv5_098280_xpuu,
Bv8_191690_womg, Bv8_187670_auze, Bv9_203710_siot, Bv8_180970_ioka, Bv2_033390_quew, Bv9_214470_rqip, Bv6_143500_xcmy, Bv9_208231z3150, Bv2_047761z677, Bv3_052810_dqmi, Bv5_102480_emup, Bv8_193680_deuc, Bv1_001930_aicq, Bv1_022720_extk, Bv4_085590_meyh, Bv7_166570_igiw, Bv8_192130_tnpc, Bv9_203730_nfxy, Bv7_170220_amey, Bv8_198850_yjyh, Bv4_093140_qsnk, Bv5_116820_gfja, Bv1_012420_dchi, Bv7_168400_fxkp, Bv3_052480_tozd,
Bv7_159411z2286, Bv5_111510_rcsh, Bv8_191320_wyfa, Bv8_185300_wndh, Bv9_202770_qzux, Bv_009850_fyhp, Bv4_083031z995, Bv2_040660_wokz, Bv8_181640_agnq, Bv6_146320_zunz, Bv8_198740_ezix, Bv9_205630_dnpc, Bv_002460_hkyd, Bv4_081330_jesw, Bv7_169460_ujyx, Bv8_182670_eagm, Bv7_166480_iezu, Bv7_178760_uron, Bv_002151z68, Bv6_143930_kewg, Bv1_007440_iucq, Bv4_077670_wywr, Bv4_089890_fypy, Bv4_094130_cquj, Bv2_030650_eufh,
Bv2_033810_ktuh, Bv3_051280_uzti, Bv2_047390_ygze, Bv8_184260_wumg, Bv2_032690_wugf, Bv4_089260_xhgu, Bv3_049730_msxr, Bv7_162170_cqnr, Bv5_126140_jhai, Bv1_001200_oroi, Bv4_087880_iiru, Bv1_022680_kism, Bv2_036240_acqd, Bv8_189750_honk, Bv9_205310_zyqz, Bv9_205700_rggr, Bv5_098870_zukd, Bv8_184530_ytua, Bv2_041060_zmwm, Bv1_000200_iemq, Bv8_188440_suno, Bv_014410_inqf, Bv1_004080_goda, Bv3_059160_ongp, Bv8_198100_cgfo,
Bv8_198170_cwss, Bv8_199500_unnr, Bv3_054580_wfcz, Bv3_056500_yhac, Bv3_053490_ipgs, Bv2_033560_jppn, Bv3_069580_afim, Bv6_144211z2047, Bv6_152340_fznc, Bv2_028411z338, Bv4_087551z1119, Bv8_194650_ymjn, Bv2_028430_cswo, Bv6_149130_ckyx, Bv3_057760_cjio, Bv8_186260_zefw, Bv8_184480_mfug, Bv9_204460_moyh, Bv1_008240_hgtx, Bv5_121330_zrdc, Bv7_163270_hthu, Bv9_210111z3223, Bv6_140240_xzza, Bv_033151z4336, Bv3_053310_zici,
Bv7_159630_quak, Bv6_129350_poir, Bv6_150520_ksif, Bv4_073710_zzht, Bv1_022881z317, Bv3_062440_ktth, Bv2_025730_mhdi, Bv5_102890_exqq, Bv2_033250_qcpx, Bv3_068890_oryo, Bv5_122610_pgej, Bv1_009240_zatn, Bv6_133780_ykfq, Bv3_055800_agma, Bv2_030830_qcxu, Bv4_078100_ecwh, Bv2_034040_kizy, Bv6_144131z2039, Bv_004640_hkho, Bv9_202710_keyx, Bv3_069630_nkhm, Bv5_122250_frfu, Bv1_015720_qpod, Bv4_091511z1145, Bv5_110090_noir,
Bv4_089110_ypgz, Bv6_154110_fupq, Bv9_203700_sfpc, Bv6_134280_knmk, Bv3_061630_xsuc, Bv5_120130_jnxj, Bv9_215570_ffhx, Bv2_025160_dcyu, Bv1_016910_stgy, Bv6_130410_zjni, Bv5_101400_snjt, Bv6_135620_ncyn, Bv4_092980_ewyj, Bv1_014341z208, Bv9_221290_hwtg, Bv6_139280_ymtp, Bv9_204421z3026, Bv7_174810_cgne, Bv6_141980_nfyc, Bv3_062930_cdpp, Bv5_099400_ijae, Bv9_203300_uknn, Bv7_168060_uudr, Bv1_003870_paat, Bv3_059610_xefd,
Bv6_134860_fctz, Bv7_165501z2467, Bv1_021180_jcot, Bv5_119221z1656, Bv7_180180_wqjj, Bv6_139970_woit, Bv4_076310_eyif, Bv6_137690_zarf, Bv_002500_dhzq, Bv6_128620_usqp, Bv4_094231z1202, Bv_001850_ciuf, Bv5_099570_iios, Bv8_194980_twac, Bv5_124010_njom, Bv2_027450_tnsc, Bv6_141660_txsh, Bv5_105720_xiyd, Bv8_200580_izyn, Bv7_168780_zscw, Bv9_218110_tmow, Bv4_087430_utci, Bv9_206860_sike, Bv8_198700_cssz, Bv6_151720_gwex,
Bv8_185481z2731, Bv7_170850_hyqz, Bv7_165260_nqcy, Bv8_192120_gcrt, Bv4_095381z1244, Bv1_011090_fgfy, Bv5_108530_pcka, Bv3_059590_eynm, Bv6_144740_ggin, Bv1_016830_tywa, Bv8_198890_aytc, Bv9_218370_hcwj, Bv_003831z124, Bv_006390_spky, Bv1_011790_qnzs, Bv_007150_jjyt, Bv9_219090_kxqj, Bv6_128780_diit, Bv4_097560_xwqq, Bv5_108260_qnfz, Bv5_111561z1536, Bv9_209530_aktr, Bv3_062940_apef, Bv4_080900_fedp, Bv3_051300_dgug,
Bv7_174160_nend, Bv6_136720_nmsr, Bv9_213550_cizc, Bv_003990_rwzr, Bv8_186650_iaui, Bv2_028190_kwuc, Bv3_070800_jzaa, Bv1_004680_pkqc, Bv9_202410_rmgh, Bv2_046970_eomw, Bv5_121200_afwf, Bv5_101760_qhzw, Bv9_214950_nwuc, Bv4_092420_gomr, Bv8_192300_qdso, Bv4_080630_syna, Bv1_018741z246, Bv7_168810_genp, Bv3_051560_kxif, Bv4_081070_rehw, Bv6_134890_spue, Bv2_037000_dxau, Bv2_038650_eppn, Bv7_164620_togr, Bv6_133060_joit,
Bv3_053111z688, Bv3_066650_zfyr, Bv9_224810_ntcu, Bv2_043020_eqiq, Bv1_019201z248, Bv4_085040_wkeq, Bv4_082660_hjak, Bv2_040900_fudj, Bv9_214280_rudo, Bv4_082880_sgqj, Bv4_092900_cxkx, Bv7_169820_jyzt, Bv4_090510_myqr, Bv4_085320_mnkx, Bv7_158150_qtep, Bv7_176080_iitr, Bv1_013171z156, Bv_009060_mkmy, Bv9_214890_unfk, Bv9_222150_tuek, Bv7_170770_oant, Bv3_050750_inhj, Bv6_146440_sgie, Bv6_155080_xdnm, Bv_005810_knjd,
Bv9_207951z3140, Bv3_059880_zssy, Bv9_217230_adsa, Bv5_124080_pjkd, Bv1_006500_ooma, Bv4_093480_aewz, Bv7_171090_mifu, Bv5_125930_udai, Bv_038141z6281, Bv7_166271z2510, Bv4_096690_qwyy, Bv6_142520_gqzj, Bv2_035550_ditt, Bv3_068200_fdhu, Bv3_059150_zokm, Bv7_162800_ynwe, Bv4_085980_ujsz, Bv2_040000_gqzi, Bv_000380_meew, Bv4_083870_ajdh, Bv3_070330_maiw, Bv9_208600_rmfp, Bv3_069140_cxzq, Bv3_069800_swip, Bv5_122040_imwh,
Bv6_152290_uuqi, Bv3_054920_podx, Bv7_164360_kcnm, Bv9_217790_aczg, Bv_011250_yqjj, Bv6_127900_qzuu, Bv9_209100_ngqp, Bv3_049030_urrg, Bv7_174680_swst, Bv2_037800_hixu, Bv4_095530_ouey, Bv6_155820_zgzy, Bv6_152950_ntyt, Bv9_213240_gfie, Bv7_163840_syeg, Bv1_012080_wkrw, Bv8_194590_gutq, Bv2_044590_etnf, Bv9_212000_hoaf, Bv5_107840_xyfg, Bv2_024400_skci, Bv6_132910_cdga, Bv6_131930_fref, Bv6_136450_zgik, Bv6_135640_axyg,
Bv2_043200_faek, Bv2_032010_yngr, Bv4_083430_wfoh, Bv7_161901z2330, Bv6_145410_cfkq, Bv7_172540_iysi, Bv9_219170_mzpd, Bv7_160830_yago, Bv9_212540_wrur, Bv5_121690_pcei, Bv_013951z444, Bv2_039811z538, Bv6_154700_darf, Bv7_163930_iupo, Bv3_057150_zsqe, Bv6_135290_ernd, Bv_009371z287, Bv1_020220_oaat, Bv5_111731z1542, Bv8_185460_xigt, Bv6_135161z1821, Bv4_092530_dpqf, Bv5_114330_eyep, Bv3_061320_gftj, Bv1_023270_kmfz,
Bv4_076920_attc, Bv5_112030_tgwt, Bv5_117750_ncem, Bv3_055290_mgmr, Bv1_007850_oprm, Bv5_100560_ajpa, Bv4_089990_ssiu, Bv2_026160_ayrg, Bv1_020190_eikz, Bv6_144360_syah, Bv3_067650_ithk, Bv3_060121z774, Bv_017270_kihr, Bv6_145480_uixj, Bv8_198780_ouzp, Bv4_089800_yagi, Bv1_020880_eeet, Bv2_041420_uzpa, Bv2_039700_hzsd, Bv9_211000_wawm, Bv1_002600_euia, Bv7_172130_saps, Bv7_167440_jfxh, Bv8_196220_fuaa, Bv7_180770_rgad,
Bv6_139160_epie, Bv6_142780_eqgx, Bv4_094190_wifn, Bv2_044100_adnu, Bv3_051840_utwx, Bv5_119060_zhsa, Bv3_060450_taom, Bv7_179150_aspd, Bv5_104920_uacf, Bv7_170540_rmry, Bv6_136640_neut, Bv5_097730_kkkw, Bv9_202480_rpzd, Bv7_173230_chqm, Bv4_076550_hmze, Bv3_069741z894, Bv2_032180_jtey, Bv_009310_oiam, Bv2_047540_rcux, Bv8_190160_ecxq, Bv3_060041z770, Bv9_207510_wcze, Bv3_060650_iwdw, Bv3_068030_qjki, Bv7_163220_mwtj,
Bv_041720_emwr, Bv2_046100_dcpq, Bv2_038750_cymo, Bv5_099720_kaxi, Bv6_148350_emxr, Bv_003070_zitj, Bv_009750_ugoi, Bv9_204600_uoqs, Bv7_178610_pjor, Bv_015810_xhkp, Bv9_217570_anqt, Bv6_137730_qkxw, Bv5_125441z1744, Bv3_059060_hjgm, Bv5_099370_fxzj, Bv7_158280_rcod, Bv9_205850_sofh, Bv2_032530_xysi, Bv_005871z179, Bv6_145630_nqyq, Bv1_021701z286, Bv_004690_fakf, Bv7_159790_ftfc, Bv6_128040_kdyh, Bv8_196960_xyij,
Bv2_046110_zzhu, Bv3_061780_rsoa, Bv5_119370_crsg, Bv8_195090_ncfi, Bv9_204230_mpjp, Bv6_129300_cywc, Bv4_087760_zrri, Bv4_091511z1147, Bv5_114280_idwm, Bv9_202350_auyx, Bv9_206560_rgug, Bv6_131000_xxzs, Bv5_123790_tnjc, Bv7_179350_izsr, Bv4_073320_tcog, Bv_007410_yrnf, Bv7_167310_tidg, Bv2_047560_piyr, Bv2_039410_kezg, Bv1_017130_znzt, Bv7_162630_mnah, Bv_007450_ojfj, Bv7_165750_zokf, Bv9_202360_xyom, Bv6_137160_wzmn,
Bv2_045400_ddzh, Bv9_205840_xrft, Bv9_203110_zafm, Bv4_085200_yzxa, Bv7_170410_zhgp, Bv5_104730_xsdz, Bv8_197030_nzmm, Bv6_140500_jgpa, Bv9_217991z3318, Bv1_019320_yckc, Bv6_143741z2025, Bv2_025210_soor, Bv9_214540_wzio, Bv8_200330_kiai, Bv8_192210_tktu, Bv5_104260_ygxp, Bv5_126010_hoxw, Bv1_019020_ehxq, Bv7_179610_tysn, Bv3_062920_ppmy, Bv1_019370_yhfy, Bv_016411z593, Bv8_188750_yfuq, Bv5_113670_shou, Bv3_070240_ynug,
Bv4_078770_mxad, Bv6_127820_ixrf, Bv7_173400_kyos, Bv4_077420_kruh, Bv6_145560_dxfn, Bv6_151740_frza, Bv9_205720_mkog, Bv1_015740_ntcg, Bv6_137660_fwms, Bv7_163941z2388, Bv6_153110_ocei, Bv_012660_grah, Bv3_062790_dgtu, Bv4_090400_idsy, Bv3_049700_ccmo, Bv7_171990_sxrm, Bv5_110450_xnue, Bv4_074560_moky, Bv_007650_rpwg, Bv9_209290_ninc, Bv5_113690_sang, Bv_007390_yccy, Bv8_199520_sjwr, Bv3_048250_oqya, Bv7_169530_xazr,
Bv2_029650_uzic, Bv5_103630_njnn, Bv7_159440_zzfu, Bv2_044470_umgd, Bv7_171210_khso, Bv3_049830_nuup, Bv5_120050_qihp, Bv2_038150_acrs, Bv3_058310_tdsd, Bv6_134320_xjns, Bv8_197140_dtot, Bv1_004440_nzwt, Bv8_199750_tdym, Bv2_042950_qcqd, Bv5_111620_kdhj, Bv9_204210_pmor, Bv1_014200_ohpd, Bv2_031260_nhju, Bv5_118250_fajy, Bv6_149880_yxod, Bv6_132870_gxut, Bv3_062830_mhkt, Bv6_139761z1882, Bv6_135160_nqmd, Bv5_104970_iwpq,
Bv2_027710_kxjf, Bv5_101840_ntfq, Bv3_058180_kpyx, Bv6_139960_dwyx, Bv5_117100_douh, Bv_000200_gpnk, Bv5_116640_wfig, Bv8_197400_guce, Bv4_071470_wcqk, Bv8_200941z2971, Bv9_211100_iarn, Bv1_021770_sdpm, Bv4_078500_iepd, Bv6_132200_rgkp, Bv9_219490_tgrx, Bv6_144550_ktyn, Bv3_065330_zyca, Bv1_013660_fgze, Bv_001531z42, Bv8_200571z2958, Bv7_157260_frrk, Bv2_039900_rrko, Bv2_046400_ffkq, Bv6_141810_dogu, Bv_009021z273,
Bv3_067360_mfpk, Bv4_088910_wjww, Bv8_184200_sjzy, Bv9_223980_zpjn, Bv2_035771z391, Bv3_048390_gnme, Bv7_165031z2452, Bv7_171010_ioiu, Bv5_113040_jjrh, Bv3_053000_ryyp, Bv7_164931z2449, Bv7_174320_zims, Bv3_061610_amak, Bv9_204430_rfkt, Bv8_193810_nuih, Bv6_147730_kcko, Bv6_128450_onnj, Bv2_047431z666, Bv6_141840_ixge, Bv9_206170_reor, Bv7_180040_fjcz, Bv1_010520_zzpc, Bv2_039731z533, Bv1_001950_ekgh, Bv9_218230_inmt,
Bv6_156391z2256, Bv5_121310_ggiw, Bv3_063270_down, Bv2_040330_ners, Bv4_084620_atms, Bv6_153570_iefn, Bv1_003760_tkgz, Bv7_166061z2500, Bv8_190250_nxyi, Bv5_100610_uokz, Bv4_080020_einh, Bv5_111241z1517, Bv9_203370_jiru, Bv7_167810_yayu, Bv_004960_nftt, Bv7_168600_ixiz, Bv2_036720_qqpj, Bv3_070111z916, Bv6_127970_uxkw, Bv8_197520_dxie, Bv5_113160_mzap, Bv8_193480_cfhc, Bv5_104880_ocde, Bv9_221530_gqnm, Bv1_014580_yhpt,
Bv1_007830_juuw, Bv4_094070_gkmm, Bv2_024440_eetw, Bv7_168661z2577, Bv4_093861z1188, Bv9_226131z3390, Bv5_122361z1667, Bv6_132310_fgww, Bv8_201520_txif, Bv1_020720_isfk, Bv3_063040_udaq, Bv4_080790_hofz, Bv9_207120_yuza, Bv3_049490_nity, Bv2_042390_fhgn, Bv1_014690_opyu, Bv9_219280_gkxu, Bv6_138350_oxgp, Bv2_032000_mewc, Bv4_088200_epud, Bv2_046580_crwt, Bv6_145940_kddw, Bv3_057770_rsat, Bv4_092480_xsqj, Bv8_199480_hepe,
Bv9_211160_quya, Bv4_089820_sugx, Bv5_125320_knac, Bv3_059520_dymr, Bv1_010500_eqnr, Bv3_051440_zeid, Bv8_195060_aerq, Bv6_153810_mtwr, Bv4_083240_spph, Bv5_119730_meop, Bv5_103320_zryh, Bv4_083090_rgxq, Bv4_082110_spad, Bv2_045251z602, Bv1_000620_ochx, Bv_013330_fhhu, Bv3_048810_ezwx, Bv8_187631z2788, Bv7_178940_gaua, Bv3_068000_epgt, Bv6_135830_qycm, Bv1_017450_osdd, Bv1_015141z222, Bv3_069130_nfcp, Bv8_188450_dxrm,
Bv8_199140_zrhd, Bv1_023321z325, Bv5_124411z1703, Bv3_062210_hmux, Bv7_158250_eren, Bv6_144670_fumc, Bv5_115280_swif, Bv5_124540_iequ, Bv9_213710_ztxf, Bv7_168590_usao, Bv_030711z3595, Bv7_165540_intm, Bv4_070850_ydmi, Bv1_013920_smwd, Bv5_106980_jzcm, Bv_008850_myfh, Bv5_106740_mznh, Bv2_024370_yhkc, Bv1_017210_dxix, Bv8_186140_dinp, Bv6_145080_ogye, Bv5_116470_eujm, Bv5_117890_jsjq, Bv8_198190_eanw, Bv3_060630_hyww,
Bv6_132400_qzuh, Bv6_146950_xpym, Bv5_124310_ftap, Bv6_145250_myrj, Bv6_142431z1973, Bv3_066520_prwt, Bv9_206510_unri, Bv2_024740_cpid, Bv2_027910_zjxt, Bv2_039240_gcgs, Bv_011990_jhxx, Bv8_186000_dpty, Bv9_218940_qjyx, Bv1_020980_okxs, Bv8_181960_esru, Bv3_063010_urxj, Bv9_208110_ynxt, Bv3_067600_zmhi, Bv3_064740_jmoi, Bv2_046590_mgoo, Bv4_086890_njyo, Bv6_155230_tfuz, Bv8_185850_kohn, Bv9_204850_hapw, Bv8_197690_cgew,
Bv3_069041z872, Bv9_202950_rner, Bv4_091510_pwwf, Bv5_100510_ttjr, Bv2_039111z502, Bv7_171930_dtjm, Bv6_153930_sesx, Bv9_213950_asqq, Bv_008520_xfex, Bv2_033380_nnpz, Bv9_218860_xede, Bv6_150610_drkd, Bv6_138980_ctxx, Bv1_017870_fcaj, Bv1_016940_sffx, Bv4_077960_kygy, Bv6_143490_amuj, Bv5_112860_jxux, Bv5_115320_kaox, Bv1_010240_yedn, Bv9_209141z3187, Bv8_193120_jkgz, Bv8_185610_gffg, Bv4_080610_durg, Bv7_169590_fdhm,
Bv2_046000_nrqg, Bv3_049110_qgnh, Bv1_019310_inyc, Bv3_063820_osaq, Bv7_176830_aktj, Bv1_012540_orer, Bv4_081511z977, Bv6_155480_hqwp, Bv5_101130_kuhk, Bv6_133790_fwgj, Bv4_082470_wnhm, Bv3_069060_ftzr, Bv6_152730_ohzh, Bv1_021000_jxjf, Bv5_102760_tung, Bv6_148270_daox, Bv8_187991z2809, Bv6_145091z2084, Bv6_128300_epwq, Bv6_132690_giiy, Bv2_029460_xgxs, Bv_013350_mahg, Bv6_150391z2186, Bv4_081740_iiks, Bv7_169630_gsed,
Bv9_225980_dxqh, Bv7_176090_hqhg, Bv3_060520_tfgd, Bv9_208720_nxpf, Bv5_124300_wtsz, Bv2_031290_ppdp, Bv8_190030_tehe, Bv4_091780_tncr, Bv5_113950_ener, Bv1_009250_xmsm, Bv7_171350_paia, Bv9_209891z3210, Bv2_031440_cocm, Bv3_063530_jhtf, Bv4_088071z1125, Bv7_164890_itqu, Bv7_164311z2410, Bv_005160_kgnt, Bv9_218400_gupp, Bv9_205361z3056, Bv2_026800_stzo, Bv1_013831z181, Bv5_100410_nzaj, Bv2_045310_ztfc, Bv3_054710_wwpc,
Bv7_176030_fhdc, Bv1_015460_gwcp, Bv5_111790_uejn, Bv2_036300_yzsw, Bv2_030700_xzwk, Bv8_188001z2812, Bv8_198390_oafh, Bv_014650_andg, Bv8_196280_fzrz, Bv8_188940_zzzp, Bv2_040371z551, Bv7_176940_irqf, Bv9_207550_swfh, Bv6_153620_koaq, Bv2_038071z468, Bv1_009460_xrko, Bv6_135060_sszc, Bv1_021231z273, Bv3_051210_euiy, Bv5_111571z1537, Bv6_130020_tsht, Bv5_112780_cemt, Bv2_035900_rjtp, Bv8_199481z2949, Bv4_076780_nxng,
Bv9_213010_jdsy, Bv2_039630_mana, Bv2_037671z452, Bv6_131950_xcgm, Bv2_037871z457, Bv3_051640_yakw, Bv9_208591z3165, Bv2_032061z359, Bv1_000340_ezio, Bv7_165911z2488, Bv7_175080_oshw, Bv2_031280_uige, Bv_025511z2337, Bv3_054110_crkm, Bv4_079240_zfig, Bv9_218750_ekdw, Bv7_179300_xigr, Bv2_046670_fhwx, Bv_013880_fyry, Bv3_066920_ngpq, Bv8_196130_qeeq, Bv4_071820_sumy, Bv6_149190_mhwu, Bv2_035430_smuk, Bv5_120760_hefk,
Bv2_038301z486, Bv4_083511z1005, Bv1_005750_mhwo, Bv3_069190_eihx, Bv3_062871z804, Bv6_141700_feat, Bv_007330_uham, Bv8_186690_yagj, Bv8_196540_tgwd, Bv_003950_srkz, Bv1_015000_hyye, Bv2_029600_arzj, Bv3_059550_updr, Bv_006590_dsgf, Bv9_204890_oisa, Bv4_095780_ozhh, Bv6_135650_wqha, Bv3_064060_zoea, Bv5_111950_momh, Bv4_093710_ihwc, Bv1_001080_nsyq, Bv2_037491z443, Bv8_188480_zmhu, Bv6_142941z1989, Bv3_057710_twnj,
Bv3_068730_nffr, Bv6_127540_qdph, Bv6_136270_soxt, Bv7_167640_tjjd, Bv4_080290_faws, Bv7_173810_grhk, Bv3_065740_zuhu, Bv3_054450_ncdx, Bv5_121620_pazn, Bv2_026280_imws, Bv5_116080_prza, Bv7_168070_furf, Bv3_056830_trnf, Bv_003561z112, Bv6_127260_etpz, Bv1_006160_dntd, Bv8_185690_dmut, Bv5_119450_qjrg, Bv3_065530_dcke, Bv_015631z538, Bv8_187721z2798, Bv8_184720_kdoj, Bv8_187570_gzcn, Bv4_094041z1194, Bv5_105940_odef,
Bv1_010270_waer, Bv2_030020_zwop, Bv4_073460_axik, Bv5_106170_wohi, Bv8_191900_ootj, Bv8_188600_ctnt, Bv6_130940_ksdm, Bv2_042670_dgup, Bv5_122570_rchn, Bv5_125300_ktju, Bv5_107610_zwhi, Bv5_100310_djtr, Bv9_212421z3280, Bv_006850_gcqz, Bv1_018440_rcps, Bv8_197440_jnqo, Bv9_206080_taru, Bv3_065010_faku, Bv2_024540_pymz, Bv3_064210_kajw, Bv8_192420_fwxw, Bv7_173910_jprc, Bv4_093170_wquw, Bv2_046251z624, Bv9_224180_fmcp,
Bv6_153800_fcxt, Bv8_197080_ncun, Bv2_031400_fjdy, Bv7_173540_axwn, Bv2_038950_esyp, Bv2_045990_dtgq, Bv8_200260_ooud, Bv4_078370_ecrc, Bv3_057860_ggxm, Bv6_139640_fkmf, Bv6_141990_jfsa, Bv9_219140_wzcw, Bv4_076850_zwxq, Bv4_075670_dshs, Bv3_048530_akyq, Bv4_087210_ktxg, Bv2_040460_yhms, Bv9_226090_atgp, Bv6_137230_qwgj, Bv2_043810_mqzm, Bv4_076380_zudd, Bv4_082610_eoyt, Bv9_222180_staw, Bv3_061960_nssa, Bv4_090050_utdd,
Bv4_095140_ondm, Bv5_110170_udmh, Bv_013700_xrqx, Bv7_158020_ikrc, Bv5_126210_qiqh, Bv5_113680_nqqz, Bv6_141271z1921, Bv1_004400_cioy, Bv8_192070_oafi, Bv_030700_phcr, Bv7_174910_mfuu, Bv6_133220_rpzi, Bv4_087140_jmay, Bv7_173010_zyzr, Bv5_114020_kffm, Bv_008360_pjkw, Bv4_080490_zeag, Bv9_206920_kkqt, Bv8_186621z2745, Bv_001830_xauc, Bv8_193590_rnqi, Bv2_035230_tzps, Bv9_211190_kimi, Bv5_100870_jtjo, Bv9_218740_uhux,
Bv5_114810_nmrg, Bv5_098290_oqkf, Bv4_084160_hwqt, Bv5_112580_jsaz, Bv2_036330_gkdt, Bv_030331z3507, Bv2_036750_huyq, Bv3_056540_wfoq, Bv_012811z398, Bv4_082260_dzqn, Bv_005110_zhcu, Bv4_095400_gtox, Bv3_051680_spsu, Bv1_011840_xsqo, Bv_020731z1405, Bv4_094720_rwfa, Bv_009380_kdpp, Bv7_171980_imtz, Bv1_012840_qigk, Bv_032161z3989, Bv8_193470_ezfs, Bv3_062720_qiym, Bv2_023670_uwex, Bv6_149680_mgka, Bv5_126460_fsuf,
Bv6_133710_eszy, Bv3_055200_aokm, Bv2_025380_sacn, Bv6_154940_kksn, Bv3_048500_wjzc, Bv4_089050_xnaz, Bv4_073060_pwjt, Bv_002520_zotx, Bv9_218590_cowo, Bv9_219920_aoqn, Bv1_007950_gjaj, Bv9_210510_hxxh, Bv6_146650_gjck, Bv4_085060_gxnw, Bv6_144320_unms, Bv1_017720_jmcm, Bv5_099690_prpk, Bv1_004010_pkxn, Bv7_178960_zmim, Bv5_103041z1339, Bv7_169180_qacg, Bv5_113590_tkmp, Bv6_151310_dsnf, Bv2_023720_ezys, Bv2_030320_wdqa,
Bv9_205240_sder, Bv8_189451z2872, Bv8_182800_kyga, Bv5_126580_ykiy, Bv8_184130_kpyd, Bv4_095350_xxiq, Bv_001010_nrdw, Bv1_015700_zzfx, Bv5_103210_piuk, Bv3_051980_suui, Bv1_009100_exqa, Bv9_208410_gzqk, Bv5_110870_wcqq, Bv7_165780_dcxg, Bv_012820_ufjj, Bv2_045690_ecef, Bv9_217500_qgqz, Bv1_022070_hgze, Bv8_191830_hadg, Bv1_020440_pqpd, Bv6_140250_uuzg, Bv7_178780_offg, Bv2_025080_gkdg, Bv4_071370_coje, Bv6_138580_edxy,
Bv5_123190_jkwg, Bv5_113110_wkdm, Bv1_002720_geqg, Bv9_207190_tztk, Bv3_068440_nthw, Bv2_047130_donr, Bv5_118990_nyrq, Bv1_006190_tmni, Bv8_199440_kipn, Bv6_149120_chcf, Bv7_157150_yfup, Bv_016460_yyir, Bv1_005410_ptis, Bv_000040_pudi, Bv1_020700_ftdk, Bv9_211440_kfnu, Bv4_097280_uiny, Bv3_067260_zyey, Bv8_184290_nogz, Bv4_072620_yruo, Bv4_093660_ywms, Bv7_173480_iaic, Bv_014341z466, Bv6_137250_jtzf, Bv5_099650_hhkf,
Bv4_095450_dnry, Bv_018591z974, Bv6_129100_syay, Bv2_039450_snjz, Bv_008240_dnaa, Bv5_116830_crhk, Bv5_122630_gagm, Bv3_063950_rfra, Bv6_142060_skpy, Bv4_090490_zpji, Bv9_219620_jtdw, Bv7_173490_aaiz, Bv1_013420_kpfj, Bv2_025840_xono, Bv2_036771z409, Bv_007630_cnyg, Bv2_040960_aijf, Bv1_004150_qicq, Bv6_147600_soef, Bv4_095020_icak, Bv1_017410_jspe, Bv7_161350_rpry, Bv7_169710_iasw, Bv1_000790_ykfy, Bv5_124390_ommh,
Bv2_038720_yyrh, Bv4_080550_xznq, Bv6_145660_xctm, Bv3_057160_mcgo, Bv6_144720_eykz, Bv8_195290_rsmg, Bv2_026990_kaff, Bv9_225801z3373, Bv1_005110_fugu, Bv5_117980_xagr, Bv6_134490_ioru, Bv5_123770_zche, Bv2_029970_owok, Bv6_138820_zrmw, Bv6_145691z2108, Bv5_123351z1672, Bv6_147540_qxmu, Bv7_176320_ecaz, Bv6_135880_dcew, Bv3_060310_cykg, Bv4_088920_wowj, Bv_014880_qpfo, Bv2_043520_iauw, Bv3_069110_mgza, Bv4_077470_hocf,
Bv2_046251z623, Bv4_091770_dzuy, Bv5_101530_jzsk, Bv3_063260_wrtk, Bv9_216450_zpte, Bv5_112670_kztr, Bv7_162610_uszn, Bv9_210421z3238, Bv9_210270_ygzg, Bv6_133550_zmrh, Bv6_154840_tduc, Bv8_186990_unrr, Bv3_049000_eejt, Bv2_027900_dprt, Bv2_038830_huqy, Bv2_031430_tsdz, Bv3_053770_kkpk, Bv7_169520_osqk, Bv4_095850_rakf, Bv8_196750_hqcg, Bv4_094140_wscm, Bv4_095620_zjad, Bv5_106790_cnhz, Bv5_101070_agyo, Bv9_212730_dtda,
Bv7_178180_woqd, Bv6_154980_srnw, Bv3_064830_zgod, Bv_008680_mhfn, Bv9_202910_qsjk, Bv8_191840_mqrg, Bv8_197110_usdh, Bv6_139020_smjz, Bv5_102510_rkak, Bv1_014411z213, Bv5_107980_ophq, Bv5_107600_hcrz, Bv_000080_qgzg, Bv2_027970_zpyw, Bv6_149970_dkfq, Bv6_155810_chof, Bv1_003980_zfhn, Bv9_226050_djpm, Bv6_130960_jfsy, Bv9_216140_xzez, Bv5_109791z1454, Bv9_220100_ioks, Bv1_010290_ewrm, Bv7_172420_ncxh, Bv5_107191z1388,
Bv7_166220_cfri, Bv1_008960_gomt, Bv2_043580_czco, Bv4_076870_ewqo, Bv1_015260_dojo, Bv1_014720_ctzw, Bv5_112760_idoj, Bv6_148550_ugge, Bv2_025430_kpjx, Bv_011430_fxkz, Bv7_170400_nzch, Bv9_203060_rnop, Bv9_214390_gyof, Bv5_107300_qsww, Bv2_029820_qsgu, Bv6_149610_fixy, Bv4_095150_ukme, Bv6_149330_pups, Bv2_038930_fzrd, Bv9_215770_afog, Bv8_186710_tfad, Bv9_219950_rmqx, Bv6_148680_pnhi, Bv7_175170_hkgj, Bv8_187871z2801,
Bv3_050150_tqmz, Bv_003151z103, Bv8_184440_pkqd, Bv3_070080_jtqn, Bv2_031600_cpdm, Bv4_084081z1014, Bv9_207611z3119, Bv4_075310_eedo, Bv4_073830_qhns, Bv1_017790_ucok, Bv7_172590_rgyi, Bv3_052390_txye, Bv_010571z317, Bv7_172330_zcms, Bv1_021841z297, Bv2_045840_qtyg, Bv7_168940_pnhe, Bv6_131110_ptmy, Bv2_041010_ajnh, Bv2_035680_qapk, Bv6_138300_zanw, Bv5_107320_dmhi, Bv_024391z2097, Bv6_135370_sfrp, Bv9_204151z3025,
Bv7_170690_czfe, Bv9_223730_rrzz, Bv6_143700_ptey, Bv8_199060_znkf, Bv8_183580_njos, Bv3_053480_grhu, Bv9_205000_rxuk, Bv_002100_urjr, Bv5_107070_eocx, Bv6_134810_mdyg, Bv3_062410_itge, Bv7_164100_fmpq, Bv1_006170_fdyj, Bv8_186851z2749, Bv5_107220_gxco, Bv3_067530_akxu, Bv1_005310_kqfu, Bv8_190650_zzhs, Bv7_166821z2529, Bv5_113310_qciz, Bv5_100650_wrkf, Bv_016411z592, Bv2_027370_nnup, Bv4_082780_pdih, Bv2_047840_cppx,
Bv9_223260_jgfr, Bv2_032710_tgxa, Bv7_173930_nmpy, Bv5_103180_yuyi, Bv3_050850_patc, Bv6_154990_rdqn, Bv5_119180_rhek, Bv9_207680_pooh, Bv4_090740_qcjc, Bv7_176400_njdy, Bv8_190800_ywdg, Bv4_081250_audm, Bv1_001580_oetf, Bv_016351z587, Bv1_002260_hmcs, Bv7_173940_axnz, Bv4_083510_ssgi, Bv2_030070_rqyy, Bv_037981z6196, Bv3_048090_gdrw, Bv1_017960_kamx, Bv7_173090_nqux, Bv8_197850_tdfd, Bv3_068340_knxt, Bv2_033930_crho,
Bv4_084430_ocxr, Bv4_085070_wzpp, Bv9_223560_uxqt, Bv6_133530_qkag, Bv6_130970_ofdr, Bv3_052990_jsrw, Bv9_217250_izwy, Bv6_138970_wzii, Bv5_114690_tgds, Bv2_033070_srop, Bv_010280_pmda, Bv4_073790_pnjt, Bv7_178980_sehn, Bv6_135910_stpo, Bv4_096920_owjd, Bv2_034060_fdks, Bv7_156610_uuer, Bv9_221810_wprd, Bv7_176731z2607, Bv2_024960_gfof, Bv6_149870_amri, Bv9_203290_yzmh, Bv7_165460_dguw, Bv7_159621z2287, Bv4_076370_auik,
Bv9_222720_pppn, Bv7_157890_zsir, Bv3_066290_kfre, Bv5_099950_wryd, Bv6_138670_qaws, Bv1_021450_pxzj, Bv4_075280_jgnp, Bv9_208900_gijo, Bv2_034880_iwrf, Bv2_042860_ixzz, Bv_016331z580, Bv_016771z656, Bv5_097740_ishz, Bv3_067000_soho, Bv_009640_agia, Bv8_185960_xwgd, Bv7_161940_cfnt, Bv6_147841z2164, Bv4_078490_zros, Bv8_187190_wiuw, Bv4_071900_eptz, Bv7_167181z2542, Bv3_059110_ewcx, Bv2_035470_mzom, Bv9_223510_dzsj,
Bv7_160970_uocs, Bv_017600_emfn, Bv3_057670_wahd, Bv_009630_xgdu, Bv1_001000_iptn, Bv1_001490_cedf, Bv5_110470_orjt, Bv1_008390_yufj, Bv1_016140_yake, Bv2_038130_dmpq, Bv8_198060_czuu, Bv4_097351z1298, Bv6_130430_exia, Bv6_148940_eucp, Bv5_124500_mwzu, Bv8_200860_anyg, Bv4_083890_jjmx, Bv4_073650_kzht, Bv4_084311z1022, Bv6_130750_nxum, Bv5_118340_xaya, Bv2_045250_jxuc, Bv3_060210_uchu, Bv_015900_zszq, Bv5_113070_qhni,
Bv9_218470_rpxu, Bv7_158170_xmwn, Bv_015300_rmsz, Bv9_207300_sihu, Bv9_222620_komk, Bv_001560_znmg, Bv8_181570_drqn, Bv_005851z178, Bv7_161810_truc, Bv9_219130_pnip, Bv9_203960_uxns, Bv6_128510_aoiz, Bv5_103450_ecgo, Bv_017730_tmtq, Bv9_208810_fmuh, Bv5_126930_wpkz, Bv7_172670_phws, Bv1_006750_ogru, Bv1_010010_zqap, Bv4_079811z961, Bv5_123250_aypj, Bv6_155631z2217, Bv5_127060_wgsx, Bv2_043300_jcsk, Bv6_145750_yatf,
Bv2_036791z410, Bv2_026190_fqzn, Bv6_148570_kipz, Bv3_065020_ypfo, Bv4_096860_swtw, Bv2_028740_ohir, Bv5_112630_icmt, Bv4_094460_sqga, Bv7_166630_ngxp, Bv2_033110_igzd, Bv2_025520_scpc, Bv8_198870_cxym, Bv_018340_wyji, Bv6_136430_hjrc, Bv6_139930_rgru, Bv7_168390_patx, Bv2_040240_kjpn, Bv7_166650_iyzw, Bv4_084610_hzmp, Bv4_075510_zyfs, Bv_015940_jrzz, Bv9_220160_sgim, Bv9_211940_yufn, Bv1_011391z82, Bv2_045490_zhzx,
Bv6_142090_tskf, Bv1_003820_kwau, Bv7_160451z2297, Bv6_141131z1915, Bv9_205230_uggx, Bv3_053800_feee, Bv2_028750_afzf, Bv1_011760_gtwy, Bv6_133410_xgwd, Bv6_146150_pdhs, Bv9_202920_taet, Bv9_215370_upgn, Bv_019081z1087, Bv4_088620_znsj, Bv3_066510_xzgs, Bv6_152420_tret, Bv7_160290_jjtn, Bv_020630_anuu, Bv3_051690_efgg, Bv_002180_kjfx, Bv8_198630_kmyo, Bv8_190960_nnjy, Bv3_066440_kpep, Bv5_116970_xzhx, Bv_005851z177,
Bv8_192860_jxyz, Bv8_187431z2776, Bv9_210540_qwyq, Bv5_108920_fgau, Bv8_195410_iqhg, Bv3_061510_ppry, Bv_001810_zdxq, Bv1_010590_qxnf, Bv5_104800_mxky, Bv5_103480_fuus, Bv4_093821z1185, Bv8_199830_hjkp, Bv2_028000_kfpo, Bv1_005400_hpfh, Bv1_011670_nwdc, Bv7_167050_cteq, Bv4_080680_wtdk, Bv2_034770_fpfd, Bv4_086650_epks, Bv2_035280_hndn, Bv1_021740_xgxw, Bv4_086720_pyic, Bv4_094180_rkqg, Bv7_170870_pquw, Bv3_050050_cuex,
Bv3_053350_qhgs, Bv7_177600_wgxg, Bv9_209440_yiwp, Bv5_102170_nscu, Bv3_052250_odok, Bv7_176150_dhtu, Bv9_218020_yahr, Bv6_155740_wuuo, Bv4_092780_qjhh, Bv2_044401z600, Bv3_059530_spsy, Bv7_170910_tctt, Bv7_179830_ytkf, Bv1_021420_nhrm, Bv2_035080_cuzk, Bv5_107680_opkg, Bv3_056510_xqqt, Bv5_124930_yzdj, Bv8_200490_yunz, Bv6_145141z2087, Bv8_184730_ojtd, Bv7_161550_ouig, Bv4_082480_pnuo, Bv1_014190_cjgn, Bv3_057490_ipuu,
Bv8_184030_jrhu, Bv1_019290_yksy, Bv1_002710_kgfs, Bv1_016050_zpso

Regulon: Bv4_074790_jcpm targets
